Organism: Kryptolebias marmoratus. Proteins placed by automatic annotation (unreviewed entries).

Member: leukotriene-A4 hydrolase (EC 3.3.2.6). Genes: ENSKMAG00000008728.1 (A0A3Q3A5R8)
  leukotriene A4 + H2O = leukotriene B4 [RHEA:22324]

Pathway: leukotriene B4 biosynthesis (lipid metabolism) in Kryptolebias marmoratus.
